Glycosylphosphatidylinositol-anchor biosynthesis in Latimeria chalumnae

Class: Glycolipid biosynthesis. Proteins placed by automatic annotation (unreviewed entries).

Member: N-acetylglucosaminylphosphatidylinositol deacetylase (EC 3.5.1.89). Genes: PIGL (H2ZYM1)
  a 6-(N-acetyl-alpha-D-glucosaminyl)-1-(1,2-diacyl-sn-glycero-3-phospho)-1D-myo-inositol + H2O = a 6-(alpha-D-glucosaminyl)-1-(1,2-diacyl-sn-glycero-3-phospho)-1D-myo-inositol + acetate [RHEA:11660]
Member: phosphatidylinositol N-acetylglucosaminyltransferase (EC 2.4.1.198). Genes: LOC102360261 (H3AI66)
  a 1,2-diacyl-sn-glycero-3-phospho-(1D-myo-inositol) + UDP-N-acetyl-alpha-D-glucosamine = a 6-(N-acetyl-alpha-D-glucosaminyl)-1-(1,2-diacyl-sn-glycero-3-phospho)-1D-myo-inositol + UDP + H(+) [RHEA:14789]
Other members. Genes: PIGO (H2ZWA6), PIGG (H2ZXC3), PIGL (H2ZYM0), ENSLACG00000003178.1 (H3A1P7), PIGX (H3A3C4), PIGH (H3A9I8), PIGK (H3AF60), PIGM (H3AI49), PIGV (H3AJF5), PIGS (H3ALC4), PIGF (H3AN51), PIGP (H3B4V7), PIGW (H3BD94), PIGU (H3BIF8)
